Folate transport and metabolism - Staphylococcus hominis
KEGG pathway shom04981
Organism: Staphylococcus hominis (Prokaryotes > Bacteria > Bacilli > Staphylococcus)
Derived from the reference map by orthology, which does not show that the pathway is active here.
Class: Organismal Systems > Digestive system

Genes:
  EGX58_10250: 5-formyltetrahydrofolate cyclo-ligase [K01934; EC 6.3.3.2]
  EGX58_10770: dihydrofolate reductase [K00287; EC 1.5.1.3]
  EGX58_08060: serine hydroxymethyltransferase [K00600; EC 2.1.2.1]
  EGX58_10765: thymidylate synthase [K00560; EC 2.1.1.45]
